Riboflavin/FAD biosynthesis in Aquihabitans G128

Genome GCF_019048865.1 (Actinomycetota); 8 of 12 orthologous groups present.

- ribA, GTP cyclohydrolase II (COG0807; EC 3.5.4.25): KSP35_RS03445 (WP_217002094.1, 449 aa)
  GTP + 4 H2O = 2,5-diamino-6-hydroxy-4-(5-phosphoribosylamino)-pyrimidine + formate + 2 phosphate + 3 H(+)
- ArfB, 2-amino-5-formylamino-6-ribosylaminopyrimidin-4-one 5'-monophosphate deformylase (COG1402; EC 3.5.1.102): KSP35_RS11430 (WP_217001906.1, 225 aa)
  2-amino-5-formylamino-6-(5-phospho-D-ribosylamino)pyrimidin-4(3H)-one + H2O = 2,5-diamino-6-(1-D-ribosylamino)pyrimidin-4(3H)-one 5'-phosphate + formate + H(+)
- RibD2, 5-amino-6-(5-phosphoribosylamino)uracil reductase (COG1985; EC 1.1.1.193): KSP35_RS06725 (WP_217000196.1, 245 aa)
  5-amino-6-(5-phospho-D-ribitylamino)uracil + NADP(+) = 5-amino-6-(5-phospho-D-ribosylamino)uracil + NADPH + H(+)
- RibB, 3,4-dihydroxy-2-butanone 4-phosphate synthase (COG0108; EC 4.1.99.12): KSP35_RS03445 (WP_217002094.1, 449 aa)
  D-ribulose 5-phosphate = (2S)-2-hydroxy-3-oxobutyl phosphate + formate + H(+)
- RibE, 6,7-dimethyl-8-ribityllumazine synthase (COG0054; EC 2.5.1.78): KSP35_RS03450 (WP_216998952.1, 164 aa)
  (2S)-2-hydroxy-3-oxobutyl phosphate + 5-amino-6-(D-ribitylamino)uracil = 6,7-dimethyl-8-(1-D-ribityl)lumazine + phosphate + 2 H2O + H(+)
- RibC, Riboflavin synthase (COG0307; EC 2.5.1.9): KSP35_RS03440 (WP_217002092.1, 188 aa)
  2 6,7-dimethyl-8-(1-D-ribityl)lumazine + H(+) = 5-amino-6-(D-ribitylamino)uracil + riboflavin
- RibF1, FAD synthase (COG0196; EC 2.7.7.2): KSP35_RS06490 (WP_217000064.1, 316 aa)
  FMN + ATP + H(+) = FAD + diphosphate
- RibL, FAD synthase (COG0615; EC 2.7.7.2): KSP35_RS11990 (WP_216995679.1, 149 aa)
  FMN + ATP + H(+) = FAD + diphosphate
Not found in this genome: gch3 (COG2429), RibD1 (COG0117), RibCA (COG1731), RifK (COG1339)
